Organism: Mus musculus (translated from human by orthology)
Evidence: text mining, prediction, high-throughput screens or automatic expansion of pathway diagrams; not curated as such by hand

Text-mined or predicted regulation:
- Transcription factors without a cited paper, each regulates transcription of [this gene product]: Cebpa, Egr1, Ets1, Fos, Foxa1, Hnf4a, Stat1 [PAZAR, DoRothEA confidence D]; Gabpa [ENCODE-proximal]; Tfap2c [ENCODE-proximal, PAZAR, DoRothEA confidence D]

Target: Zbtb26
Identifier: Q6P9Q3